A KEGG organism pathway
Organism: Spirochaeta africana (Prokaryotes > Bacteria > Spirochaetota > Spirochaeta)
Genes are placed on KEGG's reference pathway by orthology. The organism may not use every step.

Reaction sequence 1
Step 1: Pyruvate => (S)-2-Acetolactate. (S)-2-Acetolactate + CO2 <=> 2 Pyruvate (R00226, EC 2.2.1.6). Catalysed by acetolactate synthase I/II/III large subunit: Spiaf_1663; acetolactate synthase I/III small subunit: Spiaf_1664.
Step 2: (S)-2-Acetolactate <=> 3-Hydroxy-3-methyl-2-oxobutanoic acid (R05071, EC 1.1.1.86). Catalysed by ketol-acid reductoisomerase: Spiaf_0524.
Step 3: 3-Hydroxy-3-methyl-2-oxobutanoic acid <=> (R)-2,3-Dihydroxy-3-methylbutanoate. (R)-2,3-Dihydroxy-3-methylbutanoate + NADP+ <=> 3-Hydroxy-3-methyl-2-oxobutanoic acid + NADPH + H+ (R04440, EC 1.1.1.86). Catalysed by ketol-acid reductoisomerase: Spiaf_0524.
  Alternative to steps 2-3: (S)-2-Acetolactate => (R)-2,3-Dihydroxy-3-methylbutanoate. (R)-2,3-Dihydroxy-3-methylbutanoate + NADP+ <=> (S)-2-Acetolactate + NADPH + H+ (R04439, EC 1.1.1.86). Catalysed by ketol-acid reductoisomerase: Spiaf_0524.
Step 4: (R)-2,3-Dihydroxy-3-methylbutanoate => 3-Methyl-2-oxobutanoic acid. (R)-2,3-Dihydroxy-3-methylbutanoate <=> 3-Methyl-2-oxobutanoic acid + H2O (R04441, EC 4.2.1.9). Catalysed by dihydroxy-acid dehydratase: Spiaf_2381, Spiaf_1665.
Step 5: 3-Methyl-2-oxobutanoic acid => L-Valine. L-Valine + 2-Oxoglutarate <=> 3-Methyl-2-oxobutanoic acid + L-Glutamate (R01214, EC 2.6.1.42). Catalysed by branched-chain amino acid aminotransferase: Spiaf_0676.
Step 6: New starting compound: 2-Oxobutanoate => (S)-2-Aceto-2-hydroxybutanoate. Pyruvate + 2-Oxobutanoate <=> (S)-2-Aceto-2-hydroxybutanoate + CO2 (R08648, EC 2.2.1.6). Catalysed by acetolactate synthase I/II/III large subunit: Spiaf_1663; acetolactate synthase I/III small subunit: Spiaf_1664.
Step 7: (S)-2-Aceto-2-hydroxybutanoate <=> (R)-3-Hydroxy-3-methyl-2-oxopentanoate (R05069, EC 1.1.1.86). Catalysed by ketol-acid reductoisomerase: Spiaf_0524.
Step 8: (R)-3-Hydroxy-3-methyl-2-oxopentanoate <=> (R)-2,3-Dihydroxy-3-methylpentanoate. (R)-2,3-Dihydroxy-3-methylpentanoate + NADP+ <=> (R)-3-Hydroxy-3-methyl-2-oxopentanoate + NADPH + H+ (R05068, EC 1.1.1.86). Catalysed by ketol-acid reductoisomerase: Spiaf_0524.
Step 9: (R)-2,3-Dihydroxy-3-methylpentanoate => (S)-3-Methyl-2-oxopentanoic acid. (R)-2,3-Dihydroxy-3-methylpentanoate <=> (S)-3-Methyl-2-oxopentanoic acid + H2O (R05070, EC 4.2.1.9). Catalysed by dihydroxy-acid dehydratase: Spiaf_2381, Spiaf_1665.
Step 10: (S)-3-Methyl-2-oxopentanoic acid => L-Isoleucine. L-Isoleucine + 2-Oxoglutarate <=> (S)-3-Methyl-2-oxopentanoic acid + L-Glutamate (R02199, EC 2.6.1.42). Catalysed by branched-chain amino acid aminotransferase: Spiaf_0676.

Reaction sequence 2
Step 1: 3-Methyl-2-oxobutanoic acid + Acetyl-CoA => alpha-Isopropylmalate. alpha-Isopropylmalate + CoA <=> Acetyl-CoA + 3-Methyl-2-oxobutanoic acid + H2O (R01213, EC 2.3.3.13). Catalysed by 2-isopropylmalate synthase: Spiaf_1894, Spiaf_2397.
Step 2: alpha-Isopropylmalate <=> (2R,3S)-3-Isopropylmalate. alpha-Isopropylmalate <=> 2-Isopropylmaleate + H2O (R03968, EC 4.2.1.33). Catalysed by 3-isopropylmalate/(R)-2-methylmalate dehydratase large subunit: Spiaf_2344; 3-isopropylmalate/(R)-2-methylmalate dehydratase small subunit: Spiaf_2345. Then: (2R,3S)-3-Isopropylmalate <=> 2-Isopropylmaleate + H2O (R04001, EC 4.2.1.33). Catalysed by 3-isopropylmalate/(R)-2-methylmalate dehydratase large subunit: Spiaf_2344; 3-isopropylmalate/(R)-2-methylmalate dehydratase small subunit: Spiaf_2345.
Step 3: (2R,3S)-3-Isopropylmalate => 4-Methyl-2-oxopentanoate. (2R,3S)-3-Isopropylmalate + NAD+ <=> (2S)-2-Isopropyl-3-oxosuccinate + NADH + H+ (R04426, EC 1.1.1.85). Catalysed by 3-isopropylmalate dehydrogenase: Spiaf_2757. Then: 4-Methyl-2-oxopentanoate + CO2 <=> (2S)-2-Isopropyl-3-oxosuccinate (R01652). Non-enzymatic.

Reaction sequence 3 (genes listed for only part of it)
Step 1: Pyruvate => (R)-2-Methylmalate. Reaction R07399. No gene is listed for this step.
Step 2: (R)-2-Methylmalate => 2-Methylmaleate. (R)-2-Methylmalate <=> 2-Methylmaleate + H2O (R03896, EC 4.2.1.35). Catalysed by 3-isopropylmalate/(R)-2-methylmalate dehydratase large subunit: Spiaf_2344; 3-isopropylmalate/(R)-2-methylmalate dehydratase small subunit: Spiaf_2345.
Step 3: 2-Methylmaleate => D-erythro-3-Methylmalate. 2-Methylmaleate + H2O <=> D-erythro-3-Methylmalate (R03898, EC 4.2.1.35). Catalysed by 3-isopropylmalate/(R)-2-methylmalate dehydratase large subunit: Spiaf_2344; 3-isopropylmalate/(R)-2-methylmalate dehydratase small subunit: Spiaf_2345.
Step 4: D-erythro-3-Methylmalate => 2-Oxobutanoate. 2-Oxobutanoate + CO2 + NADH + H+ <=> D-erythro-3-Methylmalate + NAD+ (R00994, EC 1.1.1.85). Catalysed by 3-isopropylmalate dehydrogenase: Spiaf_2757.

Further reactions
  L-Threonine => 2-Oxobutanoate. L-Threonine <=> 2-Oxobutanoate + Ammonia (R00996, EC 4.3.1.19). Catalysed by threonine dehydratase: Spiaf_0713.
  3-Methyl-2-oxobutanoic acid <=> L-Valine. L-Valine + Pyruvate <=> 3-Methyl-2-oxobutanoic acid + L-Alanine (R01215, EC 2.6.1.66). Catalysed by valine--pyruvate aminotransferase: Spiaf_2136; alanine-synthesizing transaminase: Spiaf_1925, Spiaf_0410.
  L-Leucine <=> 4-Methyl-2-oxopentanoate. L-Leucine + 2-Oxoglutarate <=> 4-Methyl-2-oxopentanoate + L-Glutamate (R01090, EC 2.6.1.42). Catalysed by branched-chain amino acid aminotransferase: Spiaf_0676.

Compounds on the reference map, across all species
Pyruvate; Acetyl-CoA; 2-Oxobutanoate; L-Leucine; 3-Methyl-2-oxobutanoic acid; L-Valine; L-Threonine; 4-Methyl-2-oxopentanoate; L-Isoleucine; (S)-3-Methyl-2-oxopentanoic acid; 2-Methylmaleate; alpha-Isopropylmalate; (R)-2-Methylmalate; 2-Isopropylmaleate; 3-Hydroxy-3-methyl-2-oxobutanoic acid; (2S)-2-Isopropyl-3-oxosuccinate; (R)-2,3-Dihydroxy-3-methylbutanoate; (2R,3S)-3-Isopropylmalate; (S)-2-Aceto-2-hydroxybutanoate; (R)-2,3-Dihydroxy-3-methylpentanoate; (S)-2-Acetolactate; D-erythro-3-Methylmalate; (R)-3-Hydroxy-3-methyl-2-oxopentanoate

The pathway described above: Valine, leucine and isoleucine biosynthesis - Spirochaeta africana
KEGG pathway sfc00290
Class: Metabolism > Amino acid metabolism

Modules complete in this genome
  Valine/isoleucine biosynthesis, pyruvate => valine / 2-oxobutanoate => isoleucine (M00019)
  Isoleucine biosynthesis, threonine => 2-oxobutanoate => isoleucine (M00570)
  Leucine biosynthesis, 2-oxoisovalerate => 2-oxoisocaproate (M00432)

Related pathways
  Glycine, serine and threonine metabolism; Valine, leucine and isoleucine degradation; Pyruvate metabolism
